Propanoate metabolism in Eubacterium ramulus ERR1022349
Subsystem of AGORA2 Eubacterium ramulus ERR1022349, a genome-scale metabolic model of Eubacterium ramulus ERR1022349, version 2.01. It holds 4 reactions and 5 genes.

1. Acetoacetyl Coenzyme A:Acetate Coa-Transferase, EC 6.2.1.16
   Acetoacetate + ATP + CoA → Acetoacetyl-CoA + AMP + Diphosphate  (cytosol)
   Genes: unknown gene and (ERR1022349.contigs.RAST.CDS.2417 or ERR1022349.contigs.RAST.CDS.501)
   Rhea 16120; KEGG R01357; MetaNetX MNXR95136

2. 2-Oxobutanoate formate lyase, EC 2.3.1.54
   2-Oxobutanoate + CoA → Formate + Propanoyl-CoA  (cytosol)
   Genes: ERR1022349.contigs.RAST.CDS.870
   MetaNetX MNXR3938

3. Phosphate acetyltransferase, EC 2.3.1.8
   phosphate + Propanoyl-CoA → CoA + Propanoyl phosphate  (cytosol)
   Genes: ERR1022349.contigs.RAST.CDS.2620
   MetaNetX MNXR4501

4. Propionate kinase, EC 2.7.2.1
   ADP + Propanoyl phosphate ⇌ ATP + Propionate  (cytosol)
   Genes: ERR1022349.contigs.RAST.CDS.2593
   MetaNetX MNXR4375

Genes: ERR1022349.contigs.RAST.CDS.2417, ERR1022349.contigs.RAST.CDS.501, ERR1022349.contigs.RAST.CDS.870, ERR1022349.contigs.RAST.CDS.2593, ERR1022349.contigs.RAST.CDS.2620